Regulon: RrC871_p1 targets
Species: Raphanus raphanistrum
Database: PlantRegMap
Method: promoter scan with the factor's binding motif, no further support

Genes with the motif in their promoter (410):
RrC9694_p2, RrC14793_p1, RrC3229_p1, RrC660_p1, RrC4772_p2, RrC9191_p2, RrC1823_p4, RrC19602_p1, RrC6175_p1, RrC4474_p4, RrC10305_p1, RrC2535_p4, RrC4556_p4, RrC12117_p1, RrC27927_p1, RrC4638_p1, RrC1711_p5, RrC31315_p1, RrC59_p6, RrC1058_p1, RrC217_p4, RrC17690_p1, RrC11975_p1, RrC3393_p4, RrC14855_p2,
RrC22715_p1, RrC4133_p3, RrC2285_p1, RrC125_p3, RrC4620_p1, RrC7483_p1, RrC9278_p1, RrC6579_p1, RrC484_p8, RrC8443_p1, RrC24241_p1, RrC14580_p2, RrC1081_p1, RrC13799_p1, RrC8779_p2, RrC8911_p2, RrC5604_p2, RrC1392_p1, RrC13522_p1, RrC5785_p1, RrC5495_p1, RrC2787_p1, RrC1799_p3, RrC8540_p1, RrC764_p3,
RrC6489_p1, RrC1426_p4, RrC315_p5, RrC821_p3, RrC29922_p1, RrC912_p4, RrC6046_p1, RrC12919_p1, RrC13_p4, RrC5546_p1, RrC2036_p1, RrC212_p1, RrC27421_p1, RrC19323_p1, RrC2525_p1, RrC1488_p2, RrC37883_p1, RrC31202_p1, RrC1510_p5, RrC27137_p1, RrC10255_p1, RrC3146_p2, RrC63_p15, RrC5434_p1, RrC261_p3,
RrC10020_p2, RrC74_p2, RrC6423_p2, RrC5014_p3, RrC6354_p1, RrC373_p2, RrC11575_p1, RrC2137_p4, RrC5665_p1, RrC2200_p3, RrC10211_p2, RrC6895_p2, RrC3172_p3, RrC11620_p1, RrC6549_p3, RrC10639_p2, RrC3786_p1, RrC12709_p2, RrC37_p10, RrC4436_p1, RrC13252_p1, RrC1926_p3, RrC3265_p2, RrC3852_p1, RrC24330_p1,
RrC10552_p1, RrC2878_p2, RrC10896_p2, RrC9432_p1, RrC35854_p1, RrC11417_p1, RrC11669_p1, RrC14963_p1, RrC5702_p4, RrC4032_p1, RrC11181_p3, RrC19851_p1, RrC48513_p1, RrC14183_p1, RrC2796_p2, RrC4993_p1, RrC4681_p1, RrC12992_p1, RrC14855_p1, RrC511_p6, RrC221_p10, RrC7577_p4, RrC635_p2, RrC16074_p1, RrC2829_p1,
RrC13388_p1, RrC277_p4, RrC3986_p1, RrC6595_p3, RrC992_p4, RrC763_p4, RrC3519_p2, RrC7630_p1, RrC3605_p1, RrC468_p6, RrC11986_p2, RrC2153_p1, RrC177_p3, RrC1504_p2, RrC2710_p3, RrC10203_p1, RrC5421_p4, RrC1183_p2, RrC2234_p3, RrC5957_p2, RrC3014_p1, RrC25544_p2, RrC1009_p2, RrC6579_p2, RrC5086_p2,
RrC6152_p2, RrC14_p14, RrC294_p4, RrC1636_p3, RrC6586_p2, RrC799_p7, RrC7638_p1, RrC2344_p3, RrC11627_p1, RrC649_p1, RrC3761_p1, RrC2673_p2, RrC7448_p1, RrC11997_p1, RrC708_p1, RrC6154_p2, RrC43_p14, RrC8424_p1, RrC217_p1, RrC521_p6, RrC14010_p3, RrC4654_p1, RrC1416_p5, RrC10214_p1, RrC2079_p3,
RrC21594_p2, RrC2071_p4, RrC15036_p1, RrC806_p10, RrC7083_p2, RrC1734_p2, RrC194_p1, RrC5580_p1, RrC1492_p3, RrC3262_p3, RrC36810_p1, RrC4138_p3, RrC1113_p2, RrC1472_p2, RrC6789_p2, RrC3729_p2, RrC15006_p1, RrC6409_p2, RrC584_p3, RrC8953_p1, RrC3620_p3, RrC20769_p1, RrC13195_p1, RrC11060_p2, RrC148_p7,
RrC16963_p2, RrC22606_p1, RrC824_p3, RrC91_p5, RrC21602_p1, RrC16604_p1, RrC8701_p2, RrC7464_p1, RrC7390_p2, RrC12979_p1, RrC2311_p2, RrC22745_p2, RrC14444_p1, RrC6905_p1, RrC1378_p4, RrC25500_p2, RrC2112_p1, RrC3995_p3, RrC24875_p1, RrC9412_p1, RrC4491_p3, RrC6737_p1, RrC4133_p5, RrC1741_p4, RrC3901_p2,
RrC2225_p1, RrC57028_p1, RrC292_p8, RrC10098_p1, RrC1332_p2, RrC1673_p3, RrC2387_p2, RrC55_p5, RrC10047_p1, RrC9448_p1, RrC720_p2, RrC10989_p1, RrC2503_p1, RrC7897_p1, RrC704_p1, RrC3585_p2, RrC151_p7, RrC2919_p2, RrC19013_p1, RrC6114_p4, RrC21017_p1, RrC3639_p3, RrC779_p1, RrC1271_p2, RrC2830_p1,
RrC14602_p1, RrC642_p1, RrC346_p1, RrC22027_p1, RrC5274_p1, RrC12982_p1, RrC4309_p4, RrC1101_p1, RrC6655_p2, RrC13265_p1, RrC7023_p1, RrC5247_p1, RrC15149_p1, RrC7941_p1, RrC3835_p3, RrC3290_p1, RrC17691_p1, RrC3013_p2, RrC5240_p2, RrC763_p5, RrC21797_p1, RrC16121_p1, RrC21129_p1, RrC1167_p6, RrC2958_p1,
RrC3651_p4, RrC8908_p1, RrC5371_p1, RrC21314_p1, RrC3768_p1, RrC3545_p2, RrC126_p9, RrC4516_p2, RrC4942_p1, RrC12391_p1, RrC21244_p2, RrC3060_p1, RrC3459_p1, RrC1491_p4, RrC335_p1, RrC16999_p1, RrC18738_p1, RrC39720_p1, RrC894_p5, RrC153_p7, RrC341_p3, RrC718_p8, RrC731_p1, RrC795_p4, RrC2126_p1,
RrC2356_p2, RrC768_p5, RrC18827_p1, RrC21615_p1, RrC5795_p1, RrC51176_p1, RrC9555_p2, RrC6524_p3, RrC6585_p4, RrC9024_p2, RrC18274_p1, RrC7807_p2, RrC365_p9, RrC19803_p1, RrC700_p1, RrC37776_p1, RrC23308_p1, RrC234_p2, RrC13580_p1, RrC792_p8, RrC1982_p5, RrC10705_p1, RrC504_p2, RrC5041_p2, RrC748_p3,
RrC9050_p1, RrC4371_p1, RrC17410_p1, RrC4944_p4, RrC4378_p1, RrC98_p4, RrC6998_p1, RrC12475_p1, RrC956_p6, RrC27111_p1, RrC11728_p2, RrC2683_p1, RrC728_p7, RrC11935_p2, RrC9823_p2, RrC6003_p1, RrC14908_p1, RrC19622_p1, RrC8232_p3, RrC7696_p1, RrC3289_p1, RrC3114_p2, RrC8961_p1, RrC4588_p3, RrC75_p5,
RrC3561_p2, RrC40058_p1, RrC11260_p1, RrC688_p4, RrC7042_p1, RrC39330_p1, RrC9499_p1, RrC21775_p1, RrC3861_p4, RrC5047_p4, RrC17542_p3, RrC3482_p4, RrC591_p2, RrC13_p6, RrC4866_p3, RrC2846_p1, RrC7120_p2, RrC13123_p1, RrC520_p5, RrC5561_p1, RrC2830_p5, RrC295_p9, RrC2807_p3, RrC1635_p6, RrC13646_p1,
RrC7972_p1, RrC7816_p2, RrC2808_p1, RrC8460_p1, RrC632_p2, RrC10626_p2, RrC7049_p1, RrC7956_p2, RrC5368_p2, RrC843_p4, RrC676_p2, RrC8192_p1, RrC617_p7, RrC29797_p1, RrC298_p2, RrC3449_p3, RrC2020_p3, RrC28248_p1, RrC8433_p2, RrC2166_p1, RrC14731_p1, RrC25544_p1, RrC2869_p2, RrC2101_p1, RrC25815_p1,
RrC545_p2, RrC7647_p1, RrC2333_p5, RrC16914_p1, RrC10982_p2, RrC8479_p1, RrC1795_p1, RrC4847_p3, RrC2189_p5, RrC219_p9
